O-Antigen repeat unit biosynthesis - Hydrogenimonas sp. MAG
KEGG pathway hyo00542
Organism: Hydrogenimonas sp. MAG (Prokaryotes > Bacteria > Campylobacterota > Hydrogenimonas)
Projected from a reference pathway through KEGG orthologs, so not all of it need apply to this organism.
Class: Metabolism > Glycan biosynthesis and metabolism

O-antigen is a repetitive glycan polymer synthesized as the most variable part in the lipopolysaccharide (LPS) biosynthesis (map00541). Structural diversity of O-antigen repeat units results from genetic diversity as summarized here for completely sequenced Escherichia coli genomes, many of which are for pathogenic strains.

Genes:
  NNO_0488: undecaprenyl-phosphate N-acetylglucosaminyl 1-phosphate transferase [K02851; EC 2.7.8.33, 2.7.8.35]
